Organism: Uria aalge. Proteins placed by automatic annotation (unreviewed entries).

Other members. Genes: Pcyt2 (URIAAL_R07648, A0A7L3U137), Pisd (URIAAL_R11958, A0A7L3U1I8)

Pathway: phosphatidylethanolamine biosynthesis (phospholipid metabolism) in Uria aalge.
